MapMan bin: Chromatin organisation > DNA methylation > RNA-directed DNA methylation (RdDM) pathway > DNA methylation accessory complex (DDR) > component DRD1
Species: Aegilops tauschii
Database: MapMan bin assignment (PLAZA 5.0)
Identifier: 12.5.1.14.1
Parent bin: Chromatin organisation > DNA methylation > RNA-directed DNA methylation (RdDM) pathway > DNA methylation accessory complex (DDR)

Genes assigned to this bin (3):
- AET2Gv20377900
- AET4Gv20683800
- AET5Gv20776600
